# Fluorobenzoate degradation - Azospirillum sp. TSH100
KEGG pathway azs00364
Organism: Azospirillum sp. TSH100 (Prokaryotes > Bacteria > Alphaproteobacteria > Azospirillum)
The steps and any description are KEGG's general ones. This genome's genes are matched to them by orthology.
Class: Metabolism > Xenobiotics biodegradation and metabolism

Reactions
  2-Fluorobenzoate => 2-Fluorocyclohexadiene-cis,cis-1,2-diol-1-carboxylate. 2-Fluorobenzoate + NADH + H+ + Oxygen <=> 2-Fluorocyclohexadiene-cis,cis-1,2-diol-1-carboxylate + NAD+ (R08100, EC 1.14.12.10). Catalysed by benzoate/toluate 1,2-dioxygenase subunit alpha: benA (E6C72_15485); benzoate/toluate 1,2-dioxygenase subunit beta: benB (E6C72_15480); benzoate/toluate 1,2-dioxygenase reductase component: E6C72_15475.
  2-Fluorobenzoate => 6-Fluorocyclohexadiene-cis,cis-1,2-diol-1-carboxylate. 2-Fluorobenzoate + NADH + H+ + Oxygen <=> 6-Fluorocyclohexadiene-cis,cis-1,2-diol-1-carboxylate + NAD+ (R08101, EC 1.14.12.10). Catalysed by benzoate/toluate 1,2-dioxygenase subunit alpha: benA; benzoate/toluate 1,2-dioxygenase subunit beta: benB; benzoate/toluate 1,2-dioxygenase reductase component: E6C72_15475.
  3-Fluorocatechol => 2-Fluoro-cis,cis-muconate. 3-Fluorocatechol + Oxygen <=> 2-Fluoro-cis,cis-muconate (R08114, EC 1.13.11.1). Catalysed by catechol 1,2-dioxygenase: catA (E6C72_15490), catA (E6C72_25315).
  5-Fluoromuconolactone => 2-Maleylacetate. 5-Fluoromuconolactone + H2O <=> 2-Maleylacetate + Hydrofluoric acid (R08120, EC 3.1.1.45). Catalysed by carboxymethylenebutenolidase: E6C72_00565, E6C72_10085, E6C72_18720.
  4-Fluorocatechol => 3-Fluoro-cis,cis-muconate. 4-Fluorocatechol + Oxygen <=> 3-Fluoro-cis,cis-muconate (R08115, EC 1.13.11.1). Catalysed by catechol 1,2-dioxygenase: catA.
  3-Fluoro-cis,cis-muconate <=> 4-Fluoromuconolactone (R08116, EC 5.5.1.1). Catalysed by muconate cycloisomerase: E6C72_15500, E6C72_25325.
  4-Fluoromuconolactone => 2-Maleylacetate. 4-Fluoromuconolactone + H2O <=> 2-Maleylacetate + Hydrofluoric acid (R08121, EC 3.1.1.45). Catalysed by carboxymethylenebutenolidase: E6C72_00565, E6C72_10085, E6C72_18720.
  3-Fluorobenzoate => 3-Fluorocyclohexadiene-cis,cis-1,2-diol-1-carboxylate. 3-Fluorobenzoate + NADH + Oxygen + H+ <=> 3-Fluorocyclohexadiene-cis,cis-1,2-diol-1-carboxylate + NAD+ (R08108, EC 1.14.12.10). Catalysed by benzoate/toluate 1,2-dioxygenase subunit alpha: benA; benzoate/toluate 1,2-dioxygenase subunit beta: benB; benzoate/toluate 1,2-dioxygenase reductase component: E6C72_15475.
  3-Fluorocyclohexadiene-cis,cis-1,2-diol-1-carboxylate => 3-Fluorocatechol. 3-Fluorocyclohexadiene-cis,cis-1,2-diol-1-carboxylate + NAD+ <=> 3-Fluorocatechol + NADH + CO2 + H+ (R08111, EC 1.3.1.25). Catalysed by dihydroxycyclohexadiene carboxylate dehydrogenase: E6C72_15470.
  3-Fluorobenzoate => 5-Fluorocyclohexadiene-cis,cis-1,2-diol-1-carboxylate. 3-Fluorobenzoate + NADH + H+ + Oxygen <=> 5-Fluorocyclohexadiene-cis,cis-1,2-diol-1-carboxylate + NAD+ (R08109, EC 1.14.12.10). Catalysed by benzoate/toluate 1,2-dioxygenase subunit alpha: benA; benzoate/toluate 1,2-dioxygenase subunit beta: benB; benzoate/toluate 1,2-dioxygenase reductase component: E6C72_15475.
  5-Fluorocyclohexadiene-cis,cis-1,2-diol-1-carboxylate => 4-Fluorocatechol. 5-Fluorocyclohexadiene-cis,cis-1,2-diol-1-carboxylate + NAD+ <=> 4-Fluorocatechol + NADH + CO2 + H+ (R08112, EC 1.3.1.25). Catalysed by dihydroxycyclohexadiene carboxylate dehydrogenase: E6C72_15470.
  4-Fluorobenzoate => 4-Fluorocyclohexadiene-cis,cis-1,2-diol-1-carboxylate. 4-Fluorobenzoate + NADH + H+ + Oxygen <=> 4-Fluorocyclohexadiene-cis,cis-1,2-diol-1-carboxylate + NAD+ (R08110, EC 1.14.12.10). Catalysed by benzoate/toluate 1,2-dioxygenase subunit alpha: benA; benzoate/toluate 1,2-dioxygenase subunit beta: benB; benzoate/toluate 1,2-dioxygenase reductase component: E6C72_15475.
  4-Fluorocyclohexadiene-cis,cis-1,2-diol-1-carboxylate => 4-Fluorocatechol. 4-Fluorocyclohexadiene-cis,cis-1,2-diol-1-carboxylate + NAD+ <=> 4-Fluorocatechol + NADH + CO2 + H+ (R08113, EC 1.3.1.25). Catalysed by dihydroxycyclohexadiene carboxylate dehydrogenase: E6C72_15470.
